One subsystem of Path2Models BMID000000141232, a genome-scale metabolic model of Burkholderia vietnamiensis (strain G4 / LMG 22486): 26 reactions and 72 genes.
The model assigns no subsystems; reactions are grouped by the KEGG pathway of their KEGG reaction, so a group may be only a fragment of its pathway. Arrows are two-way because the pipeline did not curate directions.

1. Acetyl-CoA:acetyl-CoA C-acetyltransferase, EC 2.3.1.16, 2.3.1.9
   CoA + acetoacetyl-CoA(4-) <-> 2 acetyl-CoA(4-)  (intracellular)
   Genes: Bcep1808_0519 or Bcep1808_1717 or Bcep1808_1836 or Bcep1808_2877 or Bcep1808_3594 or Bcep1808_4015 or Bcep1808_5507 or Bcep1808_5644

2. 3-Oxopropanoate:NAD+ oxidoreductase (decarboxylating, CoA-acetylating), EC 1.2.1.-, 1.2.1.18, 1.2.1.27
   CoA + 3-oxopropanoate + NAD(+) <-> NADH(2-) + CO(2) + acetyl-CoA(4-)  (intracellular)
   Genes: Bcep1808_1394 or Bcep1808_3335 or Bcep1808_4621 or Bcep1808_4863 or MetaCyc_GJNA_4946_MONOMER

3. 3-Oxopropanoate:NADP+ oxidoreductase (decarboxylating, CoA-acetylating), EC 1.2.1.-, 1.2.1.18
   CO(2) + acetyl-CoA(4-) + NADPH <-> CoA + 3-oxopropanoate + NADP(+)  (intracellular)
   Genes: Bcep1808_1394 or Bcep1808_3335 or Bcep1808_4621 or Bcep1808_4863

4. L-Alanine:3-oxopropanoate aminotransferase, EC 2.6.1.18
   3-oxopropanoate + L-alanine zwitterion <-> beta-alanine zwitterion + pyruvate  (intracellular)
   Genes: Bcep1808_4862 or Bcep1808_3589 or MetaCyc_GJNA_4945_MONOMER

5. beta-alanine:2-oxoglutarate aminotransferase, EC 2.6.1.19, 2.6.1.55
   3-oxopropanoate + L-glutamate <-> beta-alanine zwitterion + 2-oxoglutarate  (intracellular)
   Genes: Bcep1808_3589 or Bcep1808_4862 or MetaCyc_GJNA_3670_MONOMER

6. (2S,3R)-3-hydroxybutane-1,2,3-tricarboxylate pyruvate-lyase (succinate-forming), EC 4.1.3.30
   pyruvate + succinate(2-) <-> (2S,3R)-3-hydroxybutane-1,2,3-tricarboxylate  (intracellular)
   Genes: Bcep1808_3680 or MetaCyc_GJNA_3761_MONOMER

7. (2S,3R)-3-Hydroxybutane-1,2,3-tricarboxylate hydro-lyase, EC 4.2.1.99
   (2S,3R)-3-hydroxybutane-1,2,3-tricarboxylate <-> (Z)-but-2-ene-1,2,3-tricarboxylate + H2O  (intracellular)
   Genes: Bcep1808_5672 or MetaCyc_GJNA_4486_MONOMER

8. 2-Hydroxybutane-1,2,3-tricarboxylate hydro-lyase, EC 4.2.1.79
   (2R,3S)-2-methylcitrate <-> (Z)-but-2-ene-1,2,3-tricarboxylate + H2O  (intracellular)
   Genes: Bcep1808_4405

9. 3-oxopropanoate:NADP+ oxidoreductase (CoA-malonylating), EC 1.2.1.-, 1.2.1.18, 1.2.1.75
   H(+) + malonyl-CoA(5-) + NADPH <-> CoA + 3-oxopropanoate + NADP(+)  (intracellular)
   Genes: Bcep1808_1394 or Bcep1808_3335 or Bcep1808_4621 or Bcep1808_4863

10. Acetyl-CoA:carbon-dioxide ligase (ADP-forming), EC 6.4.1.2
   H(+) + malonyl-CoA(5-) + ADP + phosphate <-> acetyl-CoA(4-) + ATP + bicarbonate  (intracellular)
   Genes: Bcep1808_0579 or Bcep1808_0580 or Bcep1808_1978 or Bcep1808_3857 or Bcep1808_4465

11. Acetoacetate carboxy-lyase (acetone-forming), EC 4.1.1.4
   H(+) + acetoacetate <-> CO(2) + acetone  (intracellular)
   Genes: Bcep1808_3777 or Bcep1808_4583

12. (S)-Methylmalonate semialdehyde:NAD+ oxidoreductase (CoA-propanoylating), EC 1.2.1.27
   CoA + NAD(+) + (S)-methylmalonate semialdehyde <-> NADH(2-) + CO(2) + propionyl-CoA(4-)  (intracellular)
   Genes: Bcep1808_1394 or Bcep1808_3335 or Bcep1808_4621 or Bcep1808_4863

13. 3-Oxopropanoate:NAD+ oxidoreductase (decarboxylating, CoA-acetylating), EC 1.2.1.18
   H(+) + NADH(2-) + (R)-methylmalonyl-CoA(5-) <-> CoA + NAD(+) + (S)-methylmalonate semialdehyde  (intracellular)
   Genes: Bcep1808_1394 or Bcep1808_3335 or Bcep1808_4621 or Bcep1808_4863

14. Propane-1,3-diol:NAD+ 1-oxidoreductase, EC 1.1.1.1, 1.1.1.202
   H(+) + NADH(2-) + propanal <-> propan-1-ol + NAD(+)  (intracellular)
   Genes: MetaCyc_GJNA_6797_MONOMER or MetaCyc_GJNA_5775_MONOMER or MetaCyc_GJNA_6417_MONOMER or MetaCyc_GJNA_6428_MONOMER or MetaCyc_GJNA_6547_MONOMER or MetaCyc_GJNA_3504_MONOMER or MetaCyc_GJNA_4107_MONOMER or MetaCyc_GJNA_4270_MONOMER or MetaCyc_GJNA_4360_MONOMER or MetaCyc_GJNA_4893_MONOMER or MetaCyc_GJNA_5022_MONOMER or MetaCyc_GJNA_5041_MONOMER or MetaCyc_GJNA_5074_MONOMER or MetaCyc_GJNA_5145_MONOMER or MetaCyc_GJNA_5277_MONOMER or MetaCyc_GJNA_1747_MONOMER or MetaCyc_GJNA_1753_MONOMER or MetaCyc_GJNA_2405_MONOMER or MetaCyc_GJNA_2443_MONOMER or MetaCyc_GJNA_3261_MONOMER

15. propanoyl-CoA:phosphate propanoyltransferase, EC 2.3.1.8, 2.3.1.n10
   CoA + propanoyl phosphate <-> propionyl-CoA(4-) + phosphate  (intracellular)
   Genes: Bcep1808_5358 or Bcep1808_6175

16. Propionyladenylate:CoA propionyltransferase, EC 6.2.1.1, 6.2.1.17
   H(+) + AMP + propionyl-CoA(4-) <-> CoA + propanoyl-AMP(1-)  (intracellular)
   Genes: Bcep1808_2277 or Bcep1808_3336 or Bcep1808_5505 or Bcep1808_6566

17. ATP:propanoate adenylyltransferase, EC 2.8.3.1, 6.2.1.1, 6.2.1.17
   H(+) + ATP + propionate <-> diphosphate(3-) + propanoyl-AMP(1-)  (intracellular)
   Genes: Bcep1808_2277 or Bcep1808_3336 or Bcep1808_5505 or Bcep1808_6566

18. propanoyl-CoA:oxaloacetate C-propanoyltransferase (thioester-hydrolysing, 1-carboxyethyl-forming), EC 2.3.3.5, 4.1.3.31
   H2O + oxaloacetate + propionyl-CoA(4-) <-> H(+) + (2R,3S)-2-methylcitrate + CoA  (intracellular)
   Genes: Bcep1808_3679

19. Propanoyl-CoA:(acceptor) 2,3-oxidoreductase, EC 1.3.8.7, 1.3.99.3
   Electron-transferring flavoprotein + propionyl-CoA(4-) <-> a reduced electron-transfer flavoprotein + acryloyl-CoA(4-)  (intracellular)
   Genes: Bcep1808_3880 or Bcep1808_4782 or Bcep1808_5764

20. 3-Hydroxypropionyl-CoA hydro-lyase, EC 4.2.1.116, 4.2.1.17
   H2O + acryloyl-CoA(4-) <-> 3-hydroxypropanoyl-CoA(4-)  (intracellular)
   Genes: Bcep1808_0521 or Bcep1808_3006

21. glycerone-phosphate phosphate-lyase (methylglyoxal-forming), EC 4.2.3.3
   methylglyoxal + phosphate <-> glycerone phosphate  (intracellular)
   Genes: Bcep1808_2376 or MetaCyc_GJNA_2444_MONOMER

22. ATP:propanoate phosphotransferase, EC 2.7.2.1, 2.7.2.15
   ATP + propionate <-> propanoyl phosphate + ADP  (intracellular)
   Genes: Bcep1808_5357 or Bcep1808_6166 or Bcep1808_6176 or Bcep1808_6333

23. 1-aminocyclopropane-1-carboxylate aminohydrolase (isomerizing), EC 3.5.99.7
   NH4(+) + 2-oxobutanoate <-> 1-aminocyclopropanecarboxylic acid zwitterion + H2O  (intracellular)
   Genes: Bcep1808_3930 or MetaCyc_GJNA_4011_MONOMER

24. Succinate:CoA ligase (ADP-forming), EC 6.2.1.4, 6.2.1.5
   ADP + phosphate + succinyl-CoA(5-) <-> CoA + succinate(2-) + ATP  (intracellular)
   Genes: Bcep1808_2759 or Bcep1808_2760

25. Succinate:CoA ligase (GDP-forming), EC 6.2.1.4
   H(+) + CoA + succinate(2-) + GTP <-> GDP(2-) + phosphate + succinyl-CoA(5-)  (intracellular)
   Genes: Bcep1808_2759 or Bcep1808_2760

26. (R)-Methylmalonyl-CoA CoA-carbonylmutase, EC 5.4.99.2
   succinyl-CoA(5-) <-> (R)-methylmalonyl-CoA(5-)  (intracellular)
   Genes: Bcep1808_6060

Subsystem: Propanoate metabolism